L-lysine biosynthesis via DAP pathway in Methyloceanibacter marginalis

Class: Amino-acid biosynthesis. Proteins placed by automatic annotation (unreviewed entries).

Sub-pathway: (S)-tetrahydrodipicolinate from L-aspartate
Step 1 of 4: aspartate kinase (EC 2.7.2.4). Genes: AUC71_04650 (A0A1E3VRD6)
  L-aspartate + ATP = 4-phospho-L-aspartate + ADP [RHEA:23776]
Step 2 of 4: aspartate-semialdehyde dehydrogenase (EC 1.2.1.11). Genes: asd (AUC71_02225, A0A1E3W8K0)
  L-aspartate 4-semialdehyde + phosphate + NADP(+) = 4-phospho-L-aspartate + NADPH + H(+) [RHEA:24284]
Step 4 of 4: 4-hydroxy-tetrahydrodipicolinate reductase (EC 1.17.1.8). Genes: dapB (AUC71_12100, A0A1E3WB22)
  (S)-2,3,4,5-tetrahydrodipicolinate + NADP(+) + H2O = (2S,4S)-4-hydroxy-2,3,4,5-tetrahydrodipicolinate + NADPH + H(+) [RHEA:35331]
  (S)-2,3,4,5-tetrahydrodipicolinate + NAD(+) + H2O = (2S,4S)-4-hydroxy-2,3,4,5-tetrahydrodipicolinate + NADH + H(+) [RHEA:35323]

Sub-pathway: LL-2,6-diaminopimelate from (S)-tetrahydrodipicolinate (succinylase route)
Step 1 of 3: 2,3,4,5-tetrahydropyridine-2,6-dicarboxylate N-succinyltransferase (EC 2.3.1.117). Genes: dapD (AUC71_00380, A0A1E3WEB9)
  (S)-2,3,4,5-tetrahydrodipicolinate + succinyl-CoA + H2O = (S)-2-succinylamino-6-oxoheptanedioate + CoA [RHEA:17325]
Step 3 of 3: succinyl-diaminopimelate desuccinylase (EC 3.5.1.18). Genes: dapE (AUC71_00400, A0A1E3WED4)
  N-succinyl-(2S,6S)-2,6-diaminopimelate + H2O = (2S,6S)-2,6-diaminopimelate + succinate [RHEA:22608]

Sub-pathway: DL-2,6-diaminopimelate from LL-2,6-diaminopimelate
Step 1 of 1: diaminopimelate epimerase (EC 5.1.1.7). Genes: dapF (AUC71_12795, A0A1E3WAY0)
  (2S,6S)-2,6-diaminopimelate = meso-2,6-diaminopimelate [RHEA:15393]

Sub-pathway: L-lysine from DL-2,6-diaminopimelate
Step 1 of 1: diaminopimelate decarboxylase (EC 4.1.1.20). Genes: lysA (AUC71_13330, A0A1E3WAQ2)
  meso-2,6-diaminopimelate + H(+) = L-lysine + CO2 [RHEA:15101]
